Path2Models BMID000000141627: Carbon fixation in photosynthetic organisms
Organism: Anopheles gambiae str. PEST
19 reactions and 42 genes.
The model assigns no subsystems; reactions are grouped by the KEGG pathway of their KEGG reaction, so a group may be only a fragment of its pathway. Arrows are two-way because the pipeline did not curate directions.

- D-fructofuranose 1,6-bisphosphate(4-) ⇌ D-glyceraldehyde 3-phosphate + glycerone phosphate in the intracellular. D-fructose-1,6-bisphosphate D-glyceraldehyde-3-phosphate-lyase (glycerone-phosphate-forming) (EC 4.1.2.13), encoded by AgaP_AGAP002564 or MetaCyc_GDCH_22609_MONOMER or MetaCyc_GDCH_27204_MONOMER or MetaCyc_GDCH_27203_MONOMER or MetaCyc_GDCH_27202_MONOMER or MetaCyc_GDCH_27200_MONOMER or MetaCyc_GDCH_27201_MONOMER.
- H(+) + NADH(2-) + 3-phosphonato-D-glyceroyl phosphate(4-) ⇌ D-glyceraldehyde 3-phosphate + NAD(+) + phosphate in the intracellular. D-glyceraldehyde-3-phosphate:NAD+ oxidoreductase (phosphorylating) (EC 1.2.1.12, 1.2.1.13, 1.2.1.59), encoded by AgaP_AGAP009623 or MetaCyc_GDCH_22472_MONOMER.
- glycerone phosphate ⇌ D-glyceraldehyde 3-phosphate in the intracellular. D-glyceraldehyde-3-phosphate aldose-ketose-isomerase (EC 5.3.1.1), encoded by AgaP_AGAP001630 or MetaCyc_GDCH_26042_MONOMER.
- sedoheptulose 7-phosphate(2-) + D-glyceraldehyde 3-phosphate ⇌ D-xylulose 5-phosphate(2-) + D-ribose 5-phosphate in the intracellular. Sedoheptulose-7-phosphate:D-glyceraldehyde-3-phosphate glycolaldehyde transferase (EC 2.2.1.1), encoded by AgaP_AGAP011161 or MetaCyc_GDCH_24104_MONOMER.
- D-ribulose 5-phosphate(2-) ⇌ D-ribose 5-phosphate in the intracellular. D-ribose-5-phosphate aldose-ketose-isomerase (EC 5.3.1.20, 5.3.1.6), encoded by AgaP_AGAP011457 or MetaCyc_GDCH_24403_MONOMER.
- D-xylulose 5-phosphate(2-) ⇌ D-ribulose 5-phosphate(2-) in the intracellular. D-Ribulose-5-phosphate 3-epimerase (EC 5.1.3.1), encoded by AgaP_AGAP005080 or MetaCyc_GDCH_30428_MONOMER.
- D-xylulose 5-phosphate(2-) + D-erythrose 4-phosphate(2-) ⇌ D-glyceraldehyde 3-phosphate + beta-D-fructofuranose 6-phosphate(2-) in the intracellular. D-Fructose 6-phosphate:D-glyceraldehyde-3-phosphate glycolaldehyde transferase (EC 2.2.1.1), encoded by AgaP_AGAP011161 or MetaCyc_GDCH_24104_MONOMER.
- H(+) + 3-phosphonato-D-glyceroyl phosphate(4-) + NADPH ⇌ NADP(+) + D-glyceraldehyde 3-phosphate + phosphate in the intracellular. D-glyceraldehyde-3-phosphate:NADP+ oxidoreductase (phosphorylating) (EC 1.2.1.13, 1.2.1.59), encoded by AgaP_AGAP009623.
- CO(2) + pyruvate + NADPH ⇌ NADP(+) + (S)-malate in the intracellular. (S)-Malate:NADP+ oxidoreductase(oxaloacetate-decarboxylating) (EC 1.1.1.38, 1.1.1.39, 1.1.1.40, 4.1.1.3), encoded by AgaP_AGAP000184 or AgaP_AGAP004159 or MetaCyc_GDCH_18702_MONOMER or MetaCyc_GDCH_29303_MONOMER.
- H(+) + NADH(2-) + oxaloacetate ⇌ NAD(+) + (S)-malate in the intracellular. (S)-malate:NAD+ oxidoreductase (EC 1.1.1.299, 1.1.1.37, 1.1.1.38), encoded by AgaP_AGAP001903 or AgaP_AGAP009510 or MetaCyc_GDCH_22357_MONOMER or MetaCyc_GDCH_26377_MONOMER.
- NAD(+) + (S)-malate ⇌ NADH(2-) + CO(2) + pyruvate in the intracellular. (S)-malate:NAD+ oxidoreductase (decarboxylating) (EC 1.1.1.38, 1.1.1.39, 1.1.1.40, 4.1.1.3), encoded by AgaP_AGAP000184 or AgaP_AGAP004159.
- CO(2) + ADP + phosphoenolpyruvate ⇌ ATP + oxaloacetate in the intracellular. ATP:oxaloacetate carboxy-lyase (transphosphorylating;phosphoenolpyruvate-forming) (EC 4.1.1.49), encoded by AgaP_AGAP003350.
- oxaloacetate + L-glutamate ⇌ 2-oxoglutarate + L-aspartate(1-) in the intracellular. L-Aspartate:2-oxoglutarate aminotransferase (EC 2.6.1.1), encoded by AgaP_AGAP004142 or AgaP_AGAP009685 or MetaCyc_GDCH_22535_MONOMER or MetaCyc_GDCH_29282_MONOMER.
- pyruvate + L-glutamate ⇌ 2-oxoglutarate + L-alanine zwitterion in the intracellular. L-Alanine:2-oxoglutarate aminotransferase (EC 2.6.1.2), encoded by AgaP_AGAP000901 or AgaP_AGAP003490 or AgaP_AGAP010387 or AgaP_AGAP012404 or MetaCyc_GDCH_19541_MONOMER.
- H(+) + oxaloacetate + phosphate ⇌ CO(2) + H2O + phosphoenolpyruvate in the intracellular. phosphate:oxaloacetate carboxy-lyase (adding phosphate;phosphoenolpyruvate-forming) (EC 4.1.1.31), encoded by AgaP_AGAP003350.
- 2 H(+) + 2 3-phospho-D-glycerate ⇌ D-ribulose 1,5-bisphosphate(4-) + CO(2) + H2O in the intracellular. 3-phospho-D-glycerate carboxy-lyase (dimerizing; D-ribulose-1,5-bisphosphate-forming) (EC 4.1.1.39), encoded by MetaCyc_GDCH_22551_MONOMER or MetaCyc_GDCH_24120_MONOMER.
- H2O + D-fructofuranose 1,6-bisphosphate(4-) ⇌ beta-D-fructofuranose 6-phosphate(2-) + phosphate in the intracellular. D-Fructose-1,6-bisphosphate 1-phosphohydrolase (EC 3.1.3.11), encoded by AgaP_AGAP009173 or AgaP_AGAP007642 or MetaCyc_GDCH_21993_MONOMER.
- D-erythrose 4-phosphate(2-) + glycerone phosphate ⇌ sedoheptulose 1,7-bisphosphate(4-) in the intracellular. Sedoheptulose 1,7-bisphosphate D-glyceraldehyde-3-phosphate-lyase (EC 4.1.2.-, 4.1.2.13), encoded by AgaP_AGAP002564.
- 3-phosphonato-D-glyceroyl phosphate(4-) + ADP ⇌ 3-phospho-D-glycerate + ATP in the intracellular. ATP:3-phospho-D-glycerate 1-phosphotransferase (EC 2.7.2.3), encoded by AgaP_AGAP008802 or MetaCyc_GDCH_21610_MONOMER.

Genes: AgaP_AGAP002564, MetaCyc_GDCH_22609_MONOMER, MetaCyc_GDCH_27204_MONOMER, MetaCyc_GDCH_27203_MONOMER, MetaCyc_GDCH_27202_MONOMER, MetaCyc_GDCH_27200_MONOMER, MetaCyc_GDCH_27201_MONOMER, AgaP_AGAP009623, MetaCyc_GDCH_22472_MONOMER, AgaP_AGAP001630, MetaCyc_GDCH_26042_MONOMER, AgaP_AGAP009173, AgaP_AGAP007642, MetaCyc_GDCH_21993_MONOMER, AgaP_AGAP008802, MetaCyc_GDCH_21610_MONOMER, AgaP_AGAP001903, AgaP_AGAP009510, MetaCyc_GDCH_22357_MONOMER, MetaCyc_GDCH_26377_MONOMER, AgaP_AGAP011161, MetaCyc_GDCH_24104_MONOMER, AgaP_AGAP011457, MetaCyc_GDCH_24403_MONOMER, AgaP_AGAP005080, MetaCyc_GDCH_30428_MONOMER, AgaP_AGAP004142, AgaP_AGAP009685, MetaCyc_GDCH_22535_MONOMER, MetaCyc_GDCH_29282_MONOMER, AgaP_AGAP000901, AgaP_AGAP003490, AgaP_AGAP010387, AgaP_AGAP012404, MetaCyc_GDCH_19541_MONOMER, AgaP_AGAP000184, AgaP_AGAP004159, MetaCyc_GDCH_18702_MONOMER, MetaCyc_GDCH_29303_MONOMER, AgaP_AGAP003350, MetaCyc_GDCH_22551_MONOMER, MetaCyc_GDCH_24120_MONOMER